Organism: Capsicum annuum
Source: MapMan bin assignment (PLAZA 5.0)

Adenylate kinase (8):
CAN.G195.9, CAN.G94.2, CAN.G350.49, CAN.G1647.6, CAN.G352.31, CAN.G551.23, CAN.G1965.16, CAN.G473.84

Guanylate kinase (4):
CAN.G23.18, CAN.G652.5, CAN.G641.14, CAN.G543.1

MapMan bin: Nucleotide metabolism > purines > phosphotransfers
Identifier: 6.1.4
Parent bin: Nucleotide metabolism > purines
Child terms with annotated genes: Nucleotide metabolism > purines > phosphotransfers > adenylate kinase (8); Nucleotide metabolism > purines > phosphotransfers > guanylate kinase (4)
